# Cell cycle organisation > mitosis and meiosis > chromosome segregation > kinetochore proteins > kinetochore assembly protein (CENP-C)

Organism: Brassica oleracea
Source: MapMan bin assignment (PLAZA 5.0)

Genes assigned to this bin (1):
- BolC5t30118H

Identifier: 13.3.2.3.1
Parent bin: Cell cycle organisation > mitosis and meiosis > chromosome segregation > kinetochore proteins
